Organism: Arabidopsis thaliana
Source: MapMan bin assignment (MapMan store resource 532)

Scaffold complex (3):
ABCI8, NAP7, ABCI7

Transfer complex (3):
SUFE2, CPNIFS, QS

Glutaredoxin maturation factor (1):
CXIP1

Glutaredoxin maturation factor (1):
- CXIP2 (CAX-interacting protein 2)

Redox-dependent maturation factor (2):
- AT1G55805 (BolA-like family protein)
- CPSUFE (chloroplast sulfur E)

MapMan bin: Coenzyme metabolism > iron-sulfur cluster assembly machinery > plastidial SUF system > assembly phase
Identifier: 7.11.1.1
Parent bin: Coenzyme metabolism > iron-sulfur cluster assembly machinery > plastidial SUF system
Child terms with annotated genes: Coenzyme metabolism > iron-sulfur cluster assembly machinery > plastidial SUF system > assembly phase > SUF-BCD scaffold complex (3); Coenzyme metabolism > iron-sulfur cluster assembly machinery > plastidial SUF system > assembly phase > SUF-SE sulfur transfer complex (3); Coenzyme metabolism > iron-sulfur cluster assembly machinery > plastidial SUF system > assembly phase > glutaredoxin maturation factor (GRXS14) (1); Coenzyme metabolism > iron-sulfur cluster assembly machinery > plastidial SUF system > assembly phase > glutaredoxin maturation factor (GRXS16) (1); Coenzyme metabolism > iron-sulfur cluster assembly machinery > plastidial SUF system > assembly phase > redox-dependent maturation factor (SUF-E1/BolA1) (2)
